Organism: Lupinus angustifolius

Inferred computationally, by protein orthology, from the curated rice pathway; names of forms and residue numbers follow that pathway's proteins.

Steps in order:

1. L-canaline+carbamoyl-phosphate->O-ureidohomoserine+phosphate
Inputs: L-canaline + CAP
Outputs: O-ureidohomoserine + Pi
Location: cytosol
Catalysed by: Ornithine carbamoyltransferase, ornithine carbamoyltransferase activity (EC 2.1.3.3)
Where:
  CAP = carbamoyl phosphate(2-)
  Ornithine carbamoyltransferase = any of Homologues of aspartate carbamoyltransferase (LOC_OS08G15030.1), LOC109358808
  Homologues of aspartate carbamoyltransferase (LOC_OS08G15030.1) = any of LOC109361792, LOC109351033, LOC109356865
Leads to: step 2

2. O-ureidohomoserine+L-aspartate+ATP->canavaninosuccinate+AMP+diphosphate
Inputs: O-ureidohomoserine + L-Asp + ATP
Outputs: canavaninosuccinate + AMP + PPi
Location: cytosol
Catalysed by: Homologues of argininosuccinate synthase (LOC_OS12G13320.1), argininosuccinate synthase activity (EC 6.3.4.5)
Where:
  L-Asp = L-aspartate(1-)
  Homologues of argininosuccinate synthase (LOC_OS12G13320.1) = any of LOC109326288, LOC109362322, TanjilG_27525

Participating genes (7): LOC109326288, LOC109351033, LOC109356865, LOC109358808, LOC109361792, LOC109362322, TanjilG_27525

These steps make up the pathway: Canavanine biosynthesis
Plant Reactome R-LAN-1119444; GO: amino acid biosynthetic process (GO:0008652)

Part of: Amino acid biosynthesis